# DNA damage response > DNA repair polymerase activities > DNA polymerase theta (TEB)

Organism: Oryza sativa ssp. indica
Source: MapMan bin assignment (PLAZA 5.0)

Genes assigned to this bin (1):
- OsR498G1221348100.01

Identifier: 14.2.2
Parent bin: DNA damage response > DNA repair polymerase activities
